Protein translocation > mitochondrion > inner mitochondrion membrane TIM translocation system > component Tim23
Secale cereale, MapMan bin assignment (PLAZA 5.0)

Identifier: 23.2.3.5
Parent bin: Protein translocation > mitochondrion > inner mitochondrion membrane TIM translocation system

Genes assigned to this bin (5):
GWHGASIY002269, GWHGASIY002280, GWHGASIY010066, GWHGASIY010140, GWHGASIY030512
